One subsystem of AGORA2 Prevotella sp C561, a genome-scale metabolic model of Prevotella sp C561, version 2.01: 157 reactions.
Reactions are grouped by the subsystem they have in other AGORA2 strains.

- meso-2,6-Diaminoheptanedioate [extracellular] <-> meso-2,6-Diaminoheptanedioate [periplasm]. meso-2,6-Diaminoheptanedioate diffusion extracellular to periplasm, no gene assigned.
- meso-2,6-Diaminoheptanedioate [periplasm] + H+ [periplasm] <-> meso-2,6-Diaminoheptanedioate [cytoplasm] + H+ [cytoplasm]. meso-2,6-Diaminoheptanedioate transport via proton symport, reversible, periplasmatic, no gene assigned.
- Acetate [extracellular] <-> Acetate [periplasm]. acetate diffusion extracellular to periplasm, no gene assigned.
- Acetate [periplasm] <-> Acetate [cytoplasm]. acetate transporter, periplasmatic, no gene assigned.
- Adenosine [extracellular] <-> Adenosine [periplasm]. Adenosine diffusion extracellular to periplasm, no gene assigned.
- Adenosine [periplasm] + H+ [periplasm] <-> Adenosine [cytoplasm] + H+ [cytoplasm]. Adenosine Transport Cnt3, periplasmatic, no gene assigned.
- Adenosylcobalamin [extracellular] <-> Adenosylcobalamin [periplasm]. Adenosylcobalamin diffusion extracellular to periplasm, no gene assigned.
- Adenosylcobalamin [periplasm] + ATP [cytoplasm] + H2O [cytoplasm] -> Adenosylcobalamin [cytoplasm] + ADP [cytoplasm] + H+ [cytoplasm] + phosphate [cytoplasm]. Adenosylcobalamin transport via ABC system, periplasmatic, no gene assigned.
- L-alanine [extracellular] <-> L-alanine [periplasm]. L-alanine diffusion extracellular to periplasm, no gene assigned.
- L-alanine [periplasm] + H+ [periplasm] <-> L-alanine [cytoplasm] + H+ [cytoplasm]. L-Alanine Reversible Transport via Proton Symport, periplasmatic, no gene assigned.
- L-arginine [extracellular] <-> L-arginine [periplasm]. L-arginine diffusion extracellular to periplasm, no gene assigned.
- L-arginine [periplasm] + H+ [periplasm] -> L-arginine [cytoplasm] + H+ [cytoplasm]. L arginine transport in via proton symport, periplasmatic, no gene assigned.
- Brivudine [extracellular] <-> Brivudine [periplasm]. Brivudine diffusion extracellular to periplasm, no gene assigned.
- Brivudine [periplasm] + H+ [periplasm] -> Brivudine [cytoplasm] + H+ [cytoplasm]. Brivudine transport in via proton symport, periplasmatic, no gene assigned.
- (E)-5-(2-Bromovinyl)Uracil [cytoplasm] -> (E)-5-(2-Bromovinyl)Uracil [periplasm]. (E)-5-(2-Bromovinyl)Uracil export, periplasmatic, no gene assigned.
- (E)-5-(2-Bromovinyl)Uracil [extracellular] <-> (E)-5-(2-Bromovinyl)Uracil [periplasm]. (E)-5-(2-Bromovinyl)Uracil diffusion extracellular to periplasm, no gene assigned.
- calcium(2+) [extracellular] <-> calcium(2+) [periplasm]. calcium(2+) diffusion extracellular to periplasm (EC 3.6.3.8), no gene assigned.
- calcium(2+) [periplasm] + H+ [cytoplasm] -> calcium(2+) [cytoplasm] + H+ [periplasm]. Calcium transport via proton antiport, irreversible, periplasmatic, no gene assigned.
- Cob(I)alamin [extracellular] <-> Cob(I)alamin [periplasm]. Cob(I)alamin diffusion extracellular to periplasm, no gene assigned.
- ATP [cytoplasm] + Cob(I)alamin [periplasm] + H2O [cytoplasm] -> ADP [cytoplasm] + Cob(I)alamin [cytoplasm] + H+ [cytoplasm] + phosphate [cytoplasm]. Cob(1)alamin transport via ABC system, periplasmatic (EC 3.6.3.33), no gene assigned.
- Cob(II)alamin [extracellular] <-> Cob(II)alamin [periplasm]. Cob(II)alamin diffusion extracellular to periplasm, no gene assigned.
- ATP [cytoplasm] + Cob(II)alamin [periplasm] + H2O [cytoplasm] -> ADP [cytoplasm] + Cob(II)alamin [cytoplasm] + H+ [cytoplasm] + phosphate [cytoplasm]. Cob(II)alamin transport via ABC system, periplasmatic, no gene assigned.
- ATP [cytoplasm] + Cadmium [cytoplasm] + H2O [cytoplasm] -> ADP [cytoplasm] + Cadmium [periplasm] + H+ [cytoplasm] + phosphate [cytoplasm]. cadmium transport out via ABC system, periplasmatic, no gene assigned.
- Cadmium [cytoplasm] + H+ [periplasm] + potassium [periplasm] <-> Cadmium [periplasm] + H+ [cytoplasm] + potassium [cytoplasm]. cadmium transport out via antiport, reversible, periplasmatic, no gene assigned.
- Cadmium [extracellular] <-> Cadmium [periplasm]. Cadmium diffusion extracellular to periplasm, no gene assigned.
- potassium [periplasm] <-> potassium [cytoplasm]. potassium transport via uniport reversible (facilitated diffusion), periplasmatic, no gene assigned.
- H+ [periplasm] + potassium [cytoplasm] -> H+ [cytoplasm] + potassium [periplasm]. potassium proton antiporter irreversible, periplasmatic, no gene assigned.
- potassium [extracellular] <-> potassium [periplasm]. potassium diffusion extracellular to periplasm, no gene assigned.
- H+ [periplasm] + potassium [periplasm] + Zinc [cytoplasm] <-> H+ [cytoplasm] + potassium [cytoplasm] + Zinc [periplasm]. ZN2t4, periplasmatic, no gene assigned.
- Zinc [extracellular] <-> Zinc [periplasm]. Zinc diffusion extracellular to periplasm, no gene assigned.
- Chloride [extracellular] <-> Chloride [periplasm]. Chloride diffusion extracellular to periplasm, no gene assigned.
- Chloride [periplasm] <-> Chloride [cytoplasm]. Major Facilitator(MFS) TCDB:2.A.1.14.6, periplasmatic, no gene assigned.
- CO2 [extracellular] <-> CO2 [periplasm]. carbon dioxide diffusion extracellular to periplasm, no gene assigned.
- CO2 [periplasm] <-> CO2 [cytoplasm]. CO2 Transporter via Diffusion, periplasmatic, no gene assigned.
- Co2+ [extracellular] <-> Co2+ [periplasm]. Co2+ diffusion extracellular to periplasm, no gene assigned.
- Co2+ [cytoplasm] <-> Co2+ [periplasm]. cobalt transport in/out via permease (no H+), periplasmatic, no gene assigned.
- chromate [cytoplasm] + H+ [periplasm] <-> chromate [periplasm] + H+ [cytoplasm]. chromate transport out via proton antiport, periplasmatic, no gene assigned.
- chromate [extracellular] <-> chromate [periplasm]. chromate diffusion extracellular to periplasm, no gene assigned.
- Cu2+ [extracellular] <-> Cu2+ [periplasm]. Cu2+ diffusion extracellular to periplasm, no gene assigned.
- ATP [cytoplasm] + Cu2+ [periplasm] + H2O [cytoplasm] -> ADP [cytoplasm] + Cu2+ [cytoplasm] + H+ [cytoplasm] + phosphate [cytoplasm]. Copper transport via ABC system, periplasmatic, no gene assigned.
- ATP [cytoplasm] + Cu2+ [cytoplasm] + H2O [cytoplasm] -> ADP [cytoplasm] + Cu2+ [periplasm] + H+ [cytoplasm] + phosphate [cytoplasm]. Copper export via ATPase, periplasmatic, no gene assigned.
- Cytidine [extracellular] <-> Cytidine [periplasm]. Cytidine diffusion extracellular to periplasm, no gene assigned.
- Cytidine [periplasm] + H+ [periplasm] <-> Cytidine [cytoplasm] + H+ [cytoplasm]. Cytidine Transport in via Proton Symport, Reversible, periplasmatic, no gene assigned.
- 2-deoxyadenosine [extracellular] <-> 2-deoxyadenosine [periplasm]. 2-deoxyadenosine diffusion extracellular to periplasm, no gene assigned.
- 2-deoxyadenosine [periplasm] + H+ [periplasm] <-> 2-deoxyadenosine [cytoplasm] + H+ [cytoplasm]. deoxyadenosine transport in via proton symport reversible, periplasmatic, no gene assigned.
- Deoxycytidine [extracellular] <-> Deoxycytidine [periplasm]. Deoxycytidine diffusion extracellular to periplasm, no gene assigned.
- Deoxycytidine [periplasm] + H+ [periplasm] <-> Deoxycytidine [cytoplasm] + H+ [cytoplasm]. deoxycytidine transport in via proton symport reversible, periplasmatic, no gene assigned.
- Gemcitabine [extracellular] <-> Gemcitabine [periplasm]. Gemcitabine diffusion extracellular to periplasm, no gene assigned.
- ATP [cytoplasm] + Gemcitabine [periplasm] + H2O [cytoplasm] -> ADP [cytoplasm] + Gemcitabine [cytoplasm] + H+ [cytoplasm] + phosphate [cytoplasm]. Gemcitabine (2,2-difluorodeoxycytidine) Purine nucleoside ABC transporter, periplasmatic, no gene assigned.
- 2,2-Difluorodeoxyuridine [cytoplasm] -> 2,2-Difluorodeoxyuridine [periplasm]. 2,2-Difluorodeoxyuridine export, periplasmatic, no gene assigned.
- 2,2-Difluorodeoxyuridine [extracellular] <-> 2,2-Difluorodeoxyuridine [periplasm]. 2,2-Difluorodeoxyuridine diffusion extracellular to periplasm, no gene assigned.
- Deoxyguanosine [extracellular] <-> Deoxyguanosine [periplasm]. Deoxyguanosine diffusion extracellular to periplasm, no gene assigned.
- Deoxyguanosine [periplasm] + H+ [periplasm] -> Deoxyguanosine [cytoplasm] + H+ [cytoplasm]. deoxyguanosine transport in via proton symport, periplasmatic, no gene assigned.
- Deoxyinosine [extracellular] <-> Deoxyinosine [periplasm]. Deoxyinosine diffusion extracellular to periplasm, no gene assigned.
- Deoxyinosine [periplasm] + H+ [periplasm] -> Deoxyinosine [cytoplasm] + H+ [cytoplasm]. deoxyinosine transport in via proton symport, periplasmatic, no gene assigned.
- Deoxyuridine [extracellular] <-> Deoxyuridine [periplasm]. Deoxyuridine diffusion extracellular to periplasm, no gene assigned.
- Deoxyuridine [periplasm] + H+ [periplasm] -> Deoxyuridine [cytoplasm] + H+ [cytoplasm]. deoxyuridine transport in via proton symport, periplasmatic, no gene assigned.
- Fe2+ [extracellular] <-> Fe2+ [periplasm]. Fe2+ diffusion extracellular to periplasm, no gene assigned.
- ATP [cytoplasm] + Fe2+ [periplasm] + H2O [cytoplasm] -> ADP [cytoplasm] + Fe2+ [cytoplasm] + H+ [cytoplasm] + phosphate [cytoplasm]. iron (II) transport via ABC system, periplasmatic, no gene assigned.
- Fe3+ [extracellular] <-> Fe3+ [periplasm]. Fe3+ diffusion extracellular to periplasm, no gene assigned.
- ATP [cytoplasm] + Fe3+ [periplasm] + H2O [cytoplasm] -> ADP [cytoplasm] + Fe3+ [cytoplasm] + H+ [cytoplasm] + phosphate [cytoplasm]. iron (III) transport via ABC system, periplasmatic (EC 3.6.3.30), no gene assigned.
- Folate [extracellular] <-> Folate [periplasm]. Folate diffusion extracellular to periplasm, no gene assigned.
- Folate [periplasm] + H+ [periplasm] <-> Folate [cytoplasm] + H+ [cytoplasm]. FOLt, periplasmatic, no gene assigned.
- Formate [extracellular] <-> Formate [periplasm]. Formate diffusion extracellular to periplasm, no gene assigned.
- Formate [periplasm] <-> Formate [cytoplasm]. formate transport via diffusion, periplasmatic, no gene assigned.
- D-Fructose [extracellular] <-> D-Fructose [periplasm]. D-Fructose diffusion extracellular to periplasm, no gene assigned.
- Fumarate [extracellular] <-> Fumarate [periplasm]. Fumarate diffusion extracellular to periplasm, no gene assigned.
- Fumarate [periplasm] + H+ [periplasm] -> Fumarate [cytoplasm] + H+ [cytoplasm]. fumarate irreversible transport via symport, periplasmatic, no gene assigned.
- D-Galactose [extracellular] <-> D-Galactose [periplasm]. D-Galactose diffusion extracellular to periplasm, no gene assigned.
- D-glucose [extracellular] <-> D-glucose [periplasm]. D-glucose diffusion extracellular to periplasm, no gene assigned.
- ATP [cytoplasm] + D-glucose [periplasm] + H2O [cytoplasm] -> ADP [cytoplasm] + D-glucose [cytoplasm] + H+ [cytoplasm] + phosphate [cytoplasm]. D-glucose transport via ABC system, periplasmatic (EC 3.6.3.17), no gene assigned.
- Glycine [extracellular] <-> Glycine [periplasm]. Glycine diffusion extracellular to periplasm, no gene assigned.
- Glycine [periplasm] + Sodium [periplasm] <-> Glycine [cytoplasm] + Sodium [cytoplasm]. glycine reversible transport via sodium symport, periplasmatic, no gene assigned.
- Guanosine [extracellular] <-> Guanosine [periplasm]. Guanosine diffusion extracellular to periplasm, no gene assigned.
- Guanosine [periplasm] + H+ [periplasm] <-> Guanosine [cytoplasm] + H+ [cytoplasm]. Guanosine Transport in via Proton Symport Reversible, periplasmatic, no gene assigned.
- Oxidized glutathione [extracellular] <-> Oxidized glutathione [periplasm]. Oxidized glutathione diffusion extracellular to periplasm, no gene assigned.
- Oxidized glutathione [periplasm] -> Oxidized glutathione [cytoplasm]. oxidized glutathione irreversible uniport, periplasmatic, no gene assigned.
- H2O [extracellular] <-> H2O [periplasm]. Water diffusion extracellular to periplasm, no gene assigned.
- H2O [periplasm] <-> H2O [cytoplasm]. H2O Transport via Diffusion, periplasmatic, no gene assigned.
- Hydrogen sulfide [extracellular] <-> Hydrogen sulfide [periplasm]. Hydrogen sulfide diffusion extracellular to periplasm, no gene assigned.
- Hydrogen sulfide [periplasm] <-> Hydrogen sulfide [cytoplasm]. h2s transport (diffusion), periplasmatic, no gene assigned.
- ATP [cytoplasm] + H2O [cytoplasm] + Hg2+ [cytoplasm] -> ADP [cytoplasm] + H+ [cytoplasm] + Hg2+ [periplasm] + phosphate [cytoplasm]. Mercury (Hg+2) ABC transporter, periplasmatic, no gene assigned.
- Hg2+ [extracellular] <-> Hg2+ [periplasm]. Hg2+ diffusion extracellular to periplasm, no gene assigned.
- L-histidine [extracellular] <-> L-histidine [periplasm]. L-histidine diffusion extracellular to periplasm, no gene assigned.
- H+ [periplasm] + L-histidine [periplasm] <-> H+ [cytoplasm] + L-histidine [cytoplasm]. L-histidine reversible transport via proton symport, periplasmatic, no gene assigned.
- Hypoxanthine [extracellular] <-> Hypoxanthine [periplasm]. Hypoxanthine diffusion extracellular to periplasm, no gene assigned.
- Hypoxanthine [periplasm] -> Hypoxanthine [cytoplasm]. Hypoxanthine transport irreversible, periplasmatic, no gene assigned.
- H+ [extracellular] <-> H+ [periplasm]. proton diffusion extracellular to periplasm, no gene assigned.
- L-isoleucine [extracellular] <-> L-isoleucine [periplasm]. L-isoleucine diffusion extracellular to periplasm, no gene assigned.
- H+ [periplasm] + L-isoleucine [periplasm] <-> H+ [cytoplasm] + L-isoleucine [cytoplasm]. L-isoleucine reversible transport via proton symport, periplasmatic, no gene assigned.
- Inosine [extracellular] <-> Inosine [periplasm]. Inosine diffusion extracellular to periplasm, no gene assigned.
- H+ [periplasm] + Inosine [periplasm] <-> H+ [cytoplasm] + Inosine [cytoplasm]. Inosine Transport in via Proton Symport, Reversible, periplasmatic, no gene assigned.
- Lactulose [extracellular] <-> Lactulose [periplasm]. Lactulose diffusion extracellular to periplasm, no gene assigned.
- D-lactate [extracellular] <-> D-lactate [periplasm]. D-lactate diffusion extracellular to periplasm, no gene assigned.
- H+ [periplasm] + D-lactate [periplasm] <-> H+ [cytoplasm] + D-lactate [cytoplasm]. D-Lactate Transport via Proton Symport, periplasmatic, no gene assigned.
- L-leucine [extracellular] <-> L-leucine [periplasm]. L-leucine diffusion extracellular to periplasm, no gene assigned.
- H+ [periplasm] + L-leucine [periplasm] <-> H+ [cytoplasm] + L-leucine [cytoplasm]. L-leucine reversible transport via proton symport, periplasmatic, no gene assigned.
- L-lysine [extracellular] <-> L-lysine [periplasm]. L-lysine diffusion extracellular to periplasm, no gene assigned.
- H+ [periplasm] + L-lysine [cytoplasm] <-> H+ [cytoplasm] + L-lysine [periplasm]. L-lysine transport out via proton antiport reversible, periplasmatic, no gene assigned.
- magnesium [extracellular] <-> magnesium [periplasm]. magnesium diffusion extracellular to periplasm, no gene assigned.
- ATP [cytoplasm] + H2O [cytoplasm] + magnesium [periplasm] -> ADP [cytoplasm] + H+ [cytoplasm] + magnesium [cytoplasm] + phosphate [cytoplasm]. magnesium transport via ABC system, periplasmatic, no gene assigned.
- Mn2+ [extracellular] <-> Mn2+ [periplasm]. Mn2+ diffusion extracellular to periplasm, no gene assigned.
- H+ [periplasm] + Mn2+ [periplasm] -> H+ [cytoplasm] + Mn2+ [cytoplasm]. manganese transport in via proton symport, periplasmatic, no gene assigned.
- Menaquinone 7 [extracellular] <-> Menaquinone 7 [periplasm]. Menaquinone 7 diffusion extracellular to periplasm, no gene assigned.
- Menaquinone 7 [periplasm] -> Menaquinone 7 [cytoplasm]. Menaquinone secretion (menaquinone 7), periplasmatic, no gene assigned.
- Sodium [extracellular] <-> Sodium [periplasm]. Sodium diffusion extracellular to periplasm, no gene assigned.
- H+ [periplasm] + Sodium [cytoplasm] <-> H+ [cytoplasm] + Sodium [periplasm]. Sodium Proton Antiporter (H:Na Is 1:1), periplasmatic, no gene assigned.
- Ammonium [periplasm] <-> Ammonium [cytoplasm]. Transport of Ammonium ion, periplasmatic, no gene assigned.
- Ammonium [extracellular] <-> Ammonium [periplasm]. Ammonium diffusion extracellular to periplasm, no gene assigned.
- O2 [periplasm] -> O2 [cytoplasm]. O2 transport in via diffusion, periplasmatic, no gene assigned.
- O2 [extracellular] <-> O2 [periplasm]. O2 diffusion extracellular to periplasm, no gene assigned.
- octadecanoate (n-C18:0) [extracellular] <-> octadecanoate (n-C18:0) [periplasm]. octadecanoate (n-C18:0) diffusion extracellular to periplasm, no gene assigned.
- H+ [periplasm] + octadecanoate (n-C18:0) [periplasm] -> H+ [cytoplasm] + octadecanoate (n-C18:0) [cytoplasm]. Octadecanoate transport via proton symport, periplasmatic, no gene assigned.
- Lead [extracellular] <-> Lead [periplasm]. Lead diffusion extracellular to periplasm, no gene assigned.
- ATP [cytoplasm] + H2O [cytoplasm] + Lead [cytoplasm] -> ADP [cytoplasm] + H+ [cytoplasm] + Lead [periplasm] + phosphate [cytoplasm]. Lead (Pb+2) ABC transporter, periplasmatic, no gene assigned.
- Protoheme [extracellular] <-> Protoheme [periplasm]. Protoheme diffusion extracellular to periplasm, no gene assigned.
- ATP [cytoplasm] + H2O [cytoplasm] + Protoheme [periplasm] -> ADP [cytoplasm] + H+ [cytoplasm] + Protoheme [cytoplasm] + phosphate [cytoplasm]. Heme transport via ABC system, periplasmatic, no gene assigned.
- 3 Sodium [periplasm] + phosphate [periplasm] <-> 3 Sodium [cytoplasm] + phosphate [cytoplasm]. Phosphate Transport In/Out via Three Na+ Symporter, periplasmatic, no gene assigned.
- phosphate [extracellular] <-> phosphate [periplasm]. hydrogenphosphate diffusion extracellular to periplasm, no gene assigned.
- (R)-Pantothenate [extracellular] <-> (R)-Pantothenate [periplasm]. (R)-Pantothenate diffusion extracellular to periplasm, no gene assigned.
- ATP [cytoplasm] + H2O [cytoplasm] + (R)-Pantothenate [periplasm] -> ADP [cytoplasm] + H+ [cytoplasm] + phosphate [cytoplasm] + (R)-Pantothenate [cytoplasm]. Pantothenate transport via ECF transporter, periplasmatic, no gene assigned.
- L-proline [extracellular] <-> L-proline [periplasm]. L-proline diffusion extracellular to periplasm, no gene assigned.
- H+ [periplasm] + L-proline [periplasm] <-> H+ [cytoplasm] + L-proline [cytoplasm]. L-Proline Reversible Transport via Proton Symport, periplasmatic, no gene assigned.
- Putrescine [extracellular] <-> Putrescine [periplasm]. Putrescine diffusion extracellular to periplasm, no gene assigned.
- H+ [periplasm] + Putrescine [periplasm] -> H+ [cytoplasm] + Putrescine [cytoplasm]. putrescine transport in via proton symport, periplasmatic, no gene assigned.
- Riboflavin [extracellular] <-> Riboflavin [periplasm]. Riboflavin diffusion extracellular to periplasm, no gene assigned.
- H+ [periplasm] + Riboflavin [periplasm] <-> H+ [cytoplasm] + Riboflavin [cytoplasm]. riboflavin transport in via proton symport reversible, periplasmatic, no gene assigned.
- L-serine [extracellular] <-> L-serine [periplasm]. L-serine diffusion extracellular to periplasm, no gene assigned.
- H+ [periplasm] + L-serine [periplasm] <-> H+ [cytoplasm] + L-serine [cytoplasm]. L-serine reversible transport via proton symport, periplasmatic, no gene assigned.
- Siroheme [extracellular] <-> Siroheme [periplasm]. Siroheme diffusion extracellular to periplasm, no gene assigned.
- ATP [cytoplasm] + H2O [cytoplasm] + Siroheme [periplasm] -> ADP [cytoplasm] + H+ [cytoplasm] + phosphate [cytoplasm] + Siroheme [cytoplasm]. Siroheme transport via ABC system, periplasmatic, no gene assigned.
- sulfate [extracellular] <-> sulfate [periplasm]. sulfate diffusion extracellular to periplasm, no gene assigned.
- H+ [periplasm] + sulfate [periplasm] <-> H+ [cytoplasm] + sulfate [cytoplasm]. sulfate transport in via proton symport, periplasmatic, no gene assigned.
- Spermidine [extracellular] <-> Spermidine [periplasm]. Spermidine diffusion extracellular to periplasm, no gene assigned.
- ATP [cytoplasm] + H2O [cytoplasm] + Spermidine [periplasm] -> ADP [cytoplasm] + H+ [cytoplasm] + phosphate [cytoplasm] + Spermidine [cytoplasm]. spermidine transport via ABC system, periplasmatic (EC 3.6.3.31), no gene assigned.
- Sorivudine [extracellular] <-> Sorivudine [periplasm]. Sorivudine diffusion extracellular to periplasm, no gene assigned.
- H+ [periplasm] + Sorivudine [periplasm] -> H+ [cytoplasm] + Sorivudine [cytoplasm]. Sorivudine transport in via proton symport, periplasmatic, no gene assigned.
- Succinate [extracellular] <-> Succinate [periplasm]. Succinate diffusion extracellular to periplasm, no gene assigned.
- H+ [periplasm] + Succinate [periplasm] <-> H+ [cytoplasm] + Succinate [cytoplasm]. succinate transport via proton symport, periplasmatic, no gene assigned.
- Thiamin [extracellular] <-> Thiamin [periplasm]. Thiamin diffusion extracellular to periplasm, no gene assigned.
- ATP [cytoplasm] + H2O [cytoplasm] + Thiamin [periplasm] -> ADP [cytoplasm] + H+ [cytoplasm] + phosphate [cytoplasm] + Thiamin [cytoplasm]. thiamine transport via ABC system, periplasmatic, no gene assigned.
- L-threonine [extracellular] <-> L-threonine [periplasm]. L-threonine diffusion extracellular to periplasm, no gene assigned.
- H+ [periplasm] + L-threonine [periplasm] <-> H+ [cytoplasm] + L-threonine [cytoplasm]. L-threonine reversible transport via proton symport, periplasmatic, no gene assigned.
- Thymidine [extracellular] <-> Thymidine [periplasm]. Thymidine diffusion extracellular to periplasm, no gene assigned.
- H+ [periplasm] + Thymidine [periplasm] <-> H+ [cytoplasm] + Thymidine [cytoplasm]. Thymidine Transport in via Proton Symport Reversible, periplasmatic, no gene assigned.
- L-tryptophan [extracellular] <-> L-tryptophan [periplasm]. L-tryptophan diffusion extracellular to periplasm, no gene assigned.
- H+ [periplasm] + L-tryptophan [periplasm] <-> H+ [cytoplasm] + L-tryptophan [cytoplasm]. L-tryptophan reversible transport via proton symport, periplasmatic, no gene assigned.
- tetradecanoate (n-C14:0) [extracellular] <-> tetradecanoate (n-C14:0) [periplasm]. tetradecanoate (n-C14:0) diffusion extracellular to periplasm, no gene assigned.
- H+ [periplasm] + tetradecanoate (n-C14:0) [periplasm] -> H+ [cytoplasm] + tetradecanoate (n-C14:0) [cytoplasm]. Tetradecanoate transport via proton symport, periplasmatic, no gene assigned.
- uracil [extracellular] <-> uracil [periplasm]. uracil diffusion extracellular to periplasm, no gene assigned.
- H+ [periplasm] + uracil [periplasm] -> H+ [cytoplasm] + uracil [cytoplasm]. uracil transport in via proton symport, periplasmatic, no gene assigned.
- Uridine [extracellular] <-> Uridine [periplasm]. Uridine diffusion extracellular to periplasm, no gene assigned.
- H+ [periplasm] + Uridine [periplasm] <-> H+ [cytoplasm] + Uridine [cytoplasm]. Uridine Transport in via Proton Symport Reversible, periplasmatic, no gene assigned.
- L-valine [extracellular] <-> L-valine [periplasm]. L-valine diffusion extracellular to periplasm, no gene assigned.
- H+ [periplasm] + L-valine [periplasm] <-> H+ [cytoplasm] + L-valine [cytoplasm]. L-valine reversible transport via proton symport, periplasmatic, no gene assigned.
- Xanthine [extracellular] <-> Xanthine [periplasm]. Xanthine diffusion extracellular to periplasm, no gene assigned.
- H+ [periplasm] + Xanthine [periplasm] -> H+ [cytoplasm] + Xanthine [cytoplasm]. xanthine transport in via proton symport, periplasmatic, no gene assigned.

Subsystem: Transport, periplasmatic